A KEGG organism pathway
Organism: Nodularia sphaerocarpa (Prokaryotes > Bacteria > Cyanobacteriota > Nodularia)
Projected from a reference pathway through KEGG orthologs, so not all of it need apply to this organism.

Reactions:
* Acetyl phosphate <=> Acetate. ATP + Acetate <=> ADP + Acetyl phosphate (R00315, EC 2.7.2.1). Catalysed by acetate kinase: ackA (BDGGKGIB_01611).
* Taurine => 5-L-Glutamyl-taurine. (5-L-Glutamyl)-peptide + Taurine <=> Peptide + 5-L-Glutamyl-taurine (R01687, EC 2.3.2.2). Catalysed by gamma-glutamyltranspeptidase / glutathione hydrolase: ggt (BDGGKGIB_04012).
* L-Alanine <=> Pyruvate. L-Alanine + NAD+ + H2O <=> Pyruvate + Ammonia + NADH + H+ (R00396, EC 1.4.1.1). Catalysed by alanine dehydrogenase: ald (BDGGKGIB_04420).

The pathway described above: Taurine and hypotaurine metabolism - Nodularia sphaerocarpa
KEGG pathway nsph00430
Class: Metabolism > Metabolism of other amino acids
